Pectin degradation in Kibdelosporangium phytohabitans

Class: Glycan metabolism. Proteins placed by automatic annotation (unreviewed entries).

Sub-pathway: 2-dehydro-3-deoxy-D-gluconate from pectin
Step 4 of 5: 5-dehydro-4-deoxy-D-glucuronate isomerase (EC 5.3.1.17). Genes: kduI (AOZ06_12000, A0A0N9HRM2)
  5-dehydro-4-deoxy-D-glucuronate = 3-deoxy-D-glycero-2,5-hexodiulosonate [RHEA:23896]
